Pathway: Toll and Imd signaling pathway - Molossus molossus (Pallas's mastiff bat)
KEGG pathway mmf04624
Organism: Molossus molossus (Pallas's mastiff bat) (Eukaryotes > Animals > Mammals > Chiroptera)
Projected from a reference pathway through KEGG orthologs, so not all of it need apply to this organism.
Class: Organismal Systems > Immune system

[Interactions and regulation (reference wiring, genes placed by orthology)]
IRAK4 binds MYD88 and IRAK1.
IRAK1 phosphorylates NFKBIA.
NFKBIA binds REL.
BTRC/FBXW11 activates NFKBIA by ubiquitination.
DUOX2/DUOX1 activates Hydrogen peroxide.
MAP3K4 activates MAP2K3 by phosphorylation.
MAP2K3 activates MAPK13 group (MAPK13, MAPK14, MAPK12, MAPK11) by phosphorylation.
MAPK13 group activates ATF2 by phosphorylation.
UBE2D3 group (UBE2D3, UBE2D2, UBE2D1, 118632189 [UBE2D], 118635861 [UBE2D], 118635956 [UBE2D], 118635965 [UBE2D], 118636090 [UBE2D], 118636093 [UBE2D], 118636094 [UBE2D], 118636097 [UBE2D], 118636211 [UBE2D], 118636685 [UBE2D], 118640865 [UBE2D]) binds BIRC2/118628047 [BIRC2_3].
BIRC2/118628047 [BIRC2_3] binds UBE2N/118616053 [UBE2N]/118620243 [UBE2N].
BIRC2/118628047 [BIRC2_3] binds CASP8 (ubiquitination).
CASP8 binds FADD.
MAP3K7 activates MAP2K7 by phosphorylation.
MAP3K7 binds TAB2.
MAP2K7 activates MAPK9/MAPK8/MAPK10 by phosphorylation.
IKBKB activates NFKB1 by phosphorylation.
FAF1 inhibits NFKB1.

[Genes]
PGLYRP2 (118616350): peptidoglycan recognition protein [K01446]
PGLYRP4 (118637834): peptidoglycan recognition protein [K01446]
118637903: peptidoglycan recognition protein [K01446]
PGLYRP1 (118638743): peptidoglycan recognition protein [K01446]
FADD (118628258): FAS-associated death domain protein [K02373]
NFKB1 (118624789): nuclear factor NF-kappa-B p105 subunit isoform X1 [K02580]
BTRC (118631987): F-box/WD repeat-containing protein 1A isoform X1 [K03362]
FBXW11 (118643697): F-box/WD repeat-containing protein 11 isoform X1 [K03362]
CASP8 (118625346): caspase-8 [K04398; EC 3.4.22.61]
TAB2 (118620813): TGF-beta-activated kinase 1 and MAP3K7-binding protein 2 [K04404]
MAP3K7 (118621083): mitogen-activated protein kinase kinase kinase 7 isoform X1 [K04427; EC 2.7.11.25]
MAP3K4 (118621085): mitogen-activated protein kinase kinase kinase 4 isoform X1 [K04428; EC 2.7.11.25]
MAP2K7 (118615560): dual specificity mitogen-activated protein kinase kinase 7 isoform X1 [K04431; EC 2.7.12.2]
MAP2K3 (118641294): dual specificity mitogen-activated protein kinase kinase 3 isoform X1 [K04432; EC 2.7.12.2]
MAPK9 (118615122): mitogen-activated protein kinase 9 isoform X1 [K04440; EC 2.7.11.24]
MAPK8 (118632456): mitogen-activated protein kinase 8 isoform X1 [K04440; EC 2.7.11.24]
MAPK10 (118642157): mitogen-activated protein kinase 10 isoform X1 [K04440; EC 2.7.11.24]
MAPK13 (118621004): mitogen-activated protein kinase 13 [K04441; EC 2.7.11.24]
MAPK14 (118621005): mitogen-activated protein kinase 14 isoform X1 [K04441; EC 2.7.11.24]
MAPK12 (118641186): mitogen-activated protein kinase 12 [K04441; EC 2.7.11.24]
MAPK11 (118641187): mitogen-activated protein kinase 11 [K04441; EC 2.7.11.24]
JUN (118627223): transcription factor AP-1 [K04448]
ATF2 (118625175): cyclic AMP-dependent transcription factor ATF-2 isoform X1 [K04450]
MYD88 (118633334): myeloid differentiation primary response protein MyD88 [K04729]
IRAK1 (118636423): interleukin-1 receptor-associated kinase 1 [K04730; EC 2.7.11.1]
IRAK4 (118624132): interleukin-1 receptor-associated kinase 4 isoform X1 [K04733; EC 2.7.11.1]
NFKBIA (118617230): NF-kappa-B inhibitor alpha [K04734]
UBE2D3 (118615169): ubiquitin-conjugating enzyme E2 D3 isoform X1 [K06689; EC 2.3.2.23]
UBE2D2 (118615188): ubiquitin-conjugating enzyme E2 D2 isoform X1 [K06689; EC 2.3.2.23]
118632189: LOW QUALITY PROTEIN: ubiquitin-conjugating enzyme E2 D3-like [K06689; EC 2.3.2.23]
UBE2D1 (118632553): ubiquitin-conjugating enzyme E2 D1 [K06689; EC 2.3.2.23]
118635861: ubiquitin-conjugating enzyme E2 D2B-like [K06689; EC 2.3.2.23]
118635956: ubiquitin-conjugating enzyme E2 4-like [K06689; EC 2.3.2.23]
118635965: ubiquitin-conjugating enzyme E2 4-like [K06689; EC 2.3.2.23]
118636090: ubiquitin-conjugating enzyme E2 D4-like [K06689; EC 2.3.2.23]
118636093: ubiquitin-conjugating enzyme E2 2-like [K06689; EC 2.3.2.23]
118636094: ubiquitin-conjugating enzyme E2 2-like [K06689; EC 2.3.2.23]
118636097: ubiquitin-conjugating enzyme E2 2-like [K06689; EC 2.3.2.23]
118636211: ubiquitin-conjugating enzyme E2 D2B-like [K06689; EC 2.3.2.23]
118636685: ubiquitin-conjugating enzyme E2 D4-like [K06689; EC 2.3.2.23]
118640865: LOW QUALITY PROTEIN: ubiquitin-conjugating enzyme E2 D3-like [K06689; EC 2.3.2.23]
IKBKB (118622317): inhibitor of nuclear factor kappa-B kinase subunit beta isoform X1 [K07209; EC 2.7.11.10]
REL (118630780): proto-oncogene c-Rel isoform X1 [K09254]
ANK2 (118616294): ankyrin-2 isoform X1 [K09255]
118616053: ubiquitin-conjugating enzyme E2 N-like [K10580; EC 2.3.2.23]
118620243: ubiquitin-conjugating enzyme E2 N-like [K10580; EC 2.3.2.23]
UBE2N (118624350): ubiquitin-conjugating enzyme E2 N [K10580; EC 2.3.2.23]
DUOX2 (118634032): dual oxidase 2 [K13411; EC 1.6.3.1, 1.11.1.-]
DUOX1 (118643623): dual oxidase 1 [K13411; EC 1.6.3.1, 1.11.1.-]
BIRC2 (118627996): baculoviral IAP repeat-containing protein 2 isoform X1 [K16060]
118628047: baculoviral IAP repeat-containing protein 3-like [K16060]
FAF1 (118626079): FAS-associated factor 1 [K20703]
